A KEGG organism pathway
Organism: Borrelia anserina (Prokaryotes > Bacteria > Spirochaetota > Borrelia)
The steps and any description are KEGG's general ones. This genome's genes are matched to them by orthology.

Reaction sequence 1 (genes listed for only part of it):
(1) D-Fructose 6-phosphate <=> D-Mannose 6-phosphate. D-Mannose 6-phosphate <=> D-Fructose 6-phosphate (R00772, EC 5.3.1.8). Catalysed by mannose-6-phosphate isomerase: N187_01945.
(2) D-Mannose 6-phosphate <=> D-Mannose 1-phosphate (R01818, EC 5.4.2.8). Catalysed by phosphomannomutase: N187_04165.
(3) D-Mannose 1-phosphate => GDP-mannose. Reaction R00885. No gene is listed for this step.

Further reactions:
- D-Fructose 6-phosphate => D-Fructose 1,6-bisphosphate. ATP + D-Fructose 6-phosphate <=> ADP + D-Fructose 1,6-bisphosphate (R00756, EC 2.7.1.11). Catalysed by 6-phosphofructokinase 1: N187_03595.
- D-Fructose 6-phosphate <=> D-Fructose 1,6-bisphosphate. Diphosphate + D-Fructose 6-phosphate <=> Orthophosphate + D-Fructose 1,6-bisphosphate (R00764, EC 2.7.1.90). Catalysed by diphosphate-dependent phosphofructokinase: N187_00095.
- D-Fructose 1,6-bisphosphate <=> D-Glyceraldehyde 3-phosphate. D-Fructose 1,6-bisphosphate <=> Glycerone phosphate + D-Glyceraldehyde 3-phosphate (R01068, EC 4.1.2.13). Catalysed by fructose-bisphosphate aldolase, class II: N187_02155.
- D-Glyceraldehyde 3-phosphate <=> Glycerone phosphate (R01015, EC 5.3.1.1). Catalysed by triosephosphate isomerase (TIM): tpiA (N187_00260).
- D-Fructose 1-phosphate <=> Glycerone phosphate + D-Glyceraldehyde (R02568, EC 4.1.2.13). Catalysed by fructose-bisphosphate aldolase, class II: N187_02155.
- D-Fructose 1-phosphate => D-Fructose 1,6-bisphosphate. ATP + D-Fructose 1-phosphate <=> ADP + D-Fructose 1,6-bisphosphate (R13203, EC 2.7.1.56). Catalysed by 1-phosphofructokinase: N187_03110.

Name of this pathway: Fructose and mannose metabolism - Borrelia anserina
KEGG pathway bane00051
Class: Metabolism > Carbohydrate metabolism
